ecModel_batch_improved (Yeast-Species-GEMs, ec_Eremothecium_sinecaudum_GEM): genome-scale metabolic model of Eremothecium sinecaudum
The Consensus Genome-Scale Metabolic Model of Yeast

The model has 5959 reactions, 3031 metabolites and 769 genes. Metabolites by compartment: cytoplasm 1088, mitochondrion 314, endoplasmic reticulum membrane 277, extracellular 259, lipid particle 202, mitochondrial membrane 145, endoplasmic reticulum 138, peroxisome 127, cell envelope 109, Golgi membrane 87, vacuolar membrane 86, nucleus 83, Golgi 61, vacuole 55.

Subsystems (reactions, genes):
- Reactions with no subsystem: 3040, 490
- Biosynthesis of secondary metabolites: 870, 228
- Glycerophospholipid metabolism: 857, 33
- Glycerolipid metabolism: 532, 18
- Exchange and demand reactions: 495, 0
- Biosynthesis of antibiotics: 364, 160
- Steroid biosynthesis: 225, 17
- Phosphatidylinositol signaling system: 225, 18
- Biosynthesis of amino acids: 200, 92
- Inositol phosphate metabolism: 195, 17
- Carbon metabolism: 169, 72
- Fatty acid metabolism: 144, 20
- Fatty acid degradation: 132, 12
- Peroxisome: 118, 13
- Gluconeogenesis: 103, 38
- Glycolysis: 103, 38
- Purine metabolism: 103, 43
- 2-Oxocarboxylic acid metabolism: 86, 26
- Pyrimidine metabolism: 85, 26
- Terpenoid backbone biosynthesis: 82, 13
- Biosynthesis of unsaturated fatty acids: 80, 9
- Sphingolipid metabolism: 79, 10
- Cysteine and methionine metabolism: 62, 27
- Fatty acid biosynthesis: 60, 10
- Glycine, serine and threonine metabolism: 57, 30
- Tyrosine metabolism: 54, 11
- Pyruvate metabolism: 53, 28
- Valine, leucine and isoleucine degradation: 49, 12
- Glutathione metabolism: 44, 15
- Fatty acid elongation: 42, 6
- Glyoxylate and dicarboxylate metabolism: 39, 18
- Citrate cycle (TCA cycle): 39, 23
- Alanine, aspartate and glutamate metabolism: 38, 17
- Arginine and proline metabolism: 38, 13
- One carbon pool by folate: 37, 15
- Phenylalanine, tyrosine and tryptophan biosynthesis: 36, 15
- Pentose phosphate pathway: 35, 19
- Aminoacyl-tRNA biosynthesis: 35, 34
- Pantothenate and CoA biosynthesis: 34, 20
- MAPK signaling pathway - yeast: 33, 9
- Nicotinate and nicotinamide metabolism: 32, 17
- Amino sugar and nucleotide sugar metabolism: 32, 17
- Autophagy - yeast: 32, 11
- Valine, leucine and isoleucine biosynthesis: 30, 10
- Tryptophan metabolism: 30, 13
- Starch and sucrose metabolism: 30, 21
- Fructose and mannose metabolism: 29, 15
- Arginine biosynthesis: 27, 11
- Lysine biosynthesis: 25, 13
- Oxidative phosphorylation: 25, 63
- Propanoate metabolism: 25, 16
- Phenylalanine metabolism: 24, 7
- Endocytosis: 24, 2
- beta-Alanine metabolism: 20, 9
- Histidine metabolism: 19, 9
- Phosphonate and phosphinate metabolism: 18, 3
- Phagosome: 18, 15
- Sulfur metabolism: 17, 37
- Lysine degradation: 17, 8
- Galactose metabolism: 17, 7
- Mitophagy - yeast: 16, 1
- AGE-RAGE signaling pathway in diabetic complications: 16, 1
- Porphyrin and chlorophyll metabolism: 14, 13
- Ubiquinone and other terpenoid-quinone biosynthesis: 13, 10
- Selenocompound metabolism: 13, 9
- Pentose and glucuronate interconversions: 13, 8
- Glycosylphosphatidylinositol (GPI)-anchor biosynthesis: 12, 8
- Folate biosynthesis: 11, 7
- Thiamine metabolism: 10, 6
- ABC transporters: 10, 2
- Riboflavin metabolism: 9, 8
- Butanoate metabolism: 9, 5
- Vitamin B6 metabolism: 9, 4
- Biotin metabolism: 8, 5
- RNA degradation: 8, 3
- Autophagy - other: 8, 2
- Longevity regulating pathway - multiple species: 7, 6
- Synthesis and degradation of ketone bodies: 6, 2
- Meiosis - yeast: 5, 4
- C5-Branched dibasic acid metabolism: 3, 3
- Monobactam biosynthesis: 3, 3
- N-Glycan biosynthesis: 3, 3
- Nitrogen metabolism: 3, 3
- Sesquiterpenoid and triterpenoid biosynthesis: 3, 2
- Various types of N-glycan biosynthesis: 2, 4
- Other types of O-glycan biosynthesis: 2, 7
- Carbapenem biosynthesis: 2, 2
- Mannose type O-glycan biosynthesis: 1, 4
- Sulfur relay system: 1, 2
- Taurine and hypotaurine metabolism: 1, 1

Biomass reaction biomass pseudoreaction: 59.276 ATP + 59.276 H2O + lipid + protein + carbohydrate + RNA + DNA + cofactor + ion => 59.276 ADP + biomass + 59.276 H+ + 59.276 phosphate